Organism: Acetobacter senegalensis. Proteins placed by automatic annotation (unreviewed entries).

Sub-pathway: (S)-dihydroorotate from bicarbonate
Step 1 of 3: carbamoyl-phosphate synthase (glutamine-hydrolyzing) (EC 6.3.5.5); glutaminase (EC 3.5.1.2). Genes: carA (ASN_166, A0A0U5EQ96)
  hydrogencarbonate + L-glutamine + 2 ATP + H2O = carbamoyl phosphate + L-glutamate + 2 ADP + phosphate + 2 H(+) [RHEA:18633]
  L-glutamine + H2O = L-glutamate + NH4(+) [RHEA:15889]
Step 1 of 3: carbamoyl-phosphate synthase (glutamine-hydrolyzing) (EC 6.3.5.5); carbamoyl-phosphate synthase (ammonia) (EC 6.3.4.16). Genes: carB (ASN_168, A0A0U5FIE5)
  hydrogencarbonate + L-glutamine + 2 ATP + H2O = carbamoyl phosphate + L-glutamate + 2 ADP + phosphate + 2 H(+) [RHEA:18633]
  hydrogencarbonate + NH4(+) + 2 ATP = carbamoyl phosphate + 2 ADP + phosphate + 2 H(+) [RHEA:18029]
Step 2 of 3: aspartate carbamoyltransferase (EC 2.1.3.2). Genes: pyrB (ASN_388, A0A0U5ESA5)
  carbamoyl phosphate + L-aspartate = N-carbamoyl-L-aspartate + phosphate + H(+) [RHEA:20013]

Sub-pathway: orotate from (S)-dihydroorotate (quinone route)
Step 1 of 1: dihydroorotate dehydrogenase (quinone) (EC 1.3.5.2). Genes: pyrD (ASN_2271, A0A0U5EVL5)
  (S)-dihydroorotate + a quinone = orotate + a quinol [RHEA:30187]

Sub-pathway: UMP from orotate
Step 1 of 2: orotate phosphoribosyltransferase (EC 2.4.2.10). Genes: pyrE (ASN_3802, A0A0U5F588)
  orotidine 5'-phosphate + diphosphate = orotate + 5-phospho-alpha-D-ribose 1-diphosphate [RHEA:10380]
Step 2 of 2: orotidine-5'-phosphate decarboxylase (EC 4.1.1.23). Genes: pyrF (ASN_1250, A0A0U5EYE6)
  orotidine 5'-phosphate + H(+) = UMP + CO2 [RHEA:11596]

Not placed at a step:
Other members. Genes: ASN_2514 (A0A0U5EVL7)

Pathway: UMP biosynthesis via de novo pathway (pyrimidine metabolism) in Acetobacter senegalensis.
